# Terpenoid backbone biosynthesis - Arthrobacter sulfonylureivorans
KEGG pathway asuf00900
Organism: Arthrobacter sulfonylureivorans (Prokaryotes > Bacteria > Actinomycetota > Arthrobacter)
Derived from the reference map by orthology, which does not show that the pathway is active here.
Class: Metabolism > Metabolism of terpenoids and polyketides

[C5 isoprenoid biosynthesis, non-mevalonate pathway (module M00096, complete in this genome)]
1. D-Glyceraldehyde 3-phosphate + Pyruvate <=> 1-Deoxy-D-xylulose 5-phosphate. Pyruvate + D-Glyceraldehyde 3-phosphate <=> 1-Deoxy-D-xylulose 5-phosphate + CO2 (R05636, EC 2.2.1.7). Catalysed by 1-deoxy-D-xylulose-5-phosphate synthase: dxs (MNQ99_11615).
2. 1-Deoxy-D-xylulose 5-phosphate => 2-C-Methyl-D-erythritol 4-phosphate. 2-C-Methyl-D-erythritol 4-phosphate + NADP+ <=> 1-Deoxy-D-xylulose 5-phosphate + NADPH + H+ (R05688, EC 1.1.1.267). Catalysed by 1-deoxy-D-xylulose-5-phosphate reductoisomerase: dxr (MNQ99_12730).
3. 2-C-Methyl-D-erythritol 4-phosphate => 4-(Cytidine 5'-diphospho)-2-C-methyl-D-erythritol. 2-C-Methyl-D-erythritol 4-phosphate + CTP <=> 4-(Cytidine 5'-diphospho)-2-C-methyl-D-erythritol + Diphosphate (R05633, EC 2.7.7.60). Catalysed by 2-C-methyl-D-erythritol 4-phosphate cytidylyltransferase: ispD (MNQ99_16065).
4. 4-(Cytidine 5'-diphospho)-2-C-methyl-D-erythritol => 2-Phospho-4-(cytidine 5'-diphospho)-2-C-methyl-D-erythritol. 4-(Cytidine 5'-diphospho)-2-C-methyl-D-erythritol + ATP <=> 2-Phospho-4-(cytidine 5'-diphospho)-2-C-methyl-D-erythritol + ADP (R05634, EC 2.7.1.148). Catalysed by 4-diphosphocytidyl-2-C-methyl-D-erythritol kinase: MNQ99_13655.
5. 2-Phospho-4-(cytidine 5'-diphospho)-2-C-methyl-D-erythritol => 2-C-Methyl-D-erythritol 2,4-cyclodiphosphate. 2-Phospho-4-(cytidine 5'-diphospho)-2-C-methyl-D-erythritol <=> 2-C-Methyl-D-erythritol 2,4-cyclodiphosphate + CMP (R05637, EC 4.6.1.12). Catalysed by 2-C-methyl-D-erythritol 2,4-cyclodiphosphate synthase: ispF (MNQ99_16060).
6. 2-C-Methyl-D-erythritol 2,4-cyclodiphosphate => 1-Hydroxy-2-methyl-2-butenyl 4-diphosphate. 2-C-Methyl-D-erythritol 2,4-cyclodiphosphate + 2 Reduced ferredoxin <=> 1-Hydroxy-2-methyl-2-butenyl 4-diphosphate + H2O + 2 Oxidized ferredoxin (R08689, EC 1.17.7.1). Catalysed by (E)-4-hydroxy-3-methylbut-2-enyl-diphosphate synthase: ispG (MNQ99_12710). Alternatively: 1-Hydroxy-2-methyl-2-butenyl 4-diphosphate + H2O + Oxidized flavodoxin <=> 2-C-Methyl-D-erythritol 2,4-cyclodiphosphate + Reduced flavodoxin (R10859, EC 1.17.7.3). Catalysed by (E)-4-hydroxy-3-methylbut-2-enyl-diphosphate synthase: ispG.
7. 1-Hydroxy-2-methyl-2-butenyl 4-diphosphate => Isopentenyl diphosphate. 1-Hydroxy-2-methyl-2-butenyl 4-diphosphate + 2 Reduced ferredoxin + 2 H+ <=> Isopentenyl diphosphate + 2 Oxidized ferredoxin + H2O (R05884, EC 1.17.7.4). Catalysed by 4-hydroxy-3-methylbut-2-en-1-yl diphosphate reductase: MNQ99_06035.
8. Isopentenyl diphosphate <=> Dimethylallyl diphosphate (R01123, EC 5.3.3.2). Catalysed by isopentenyl-diphosphate Delta-isomerase: idi (MNQ99_14660).

[C10-C20 isoprenoid biosynthesis, bacteria (module M00364, complete in this genome)]
1. Dimethylallyl diphosphate + Isopentenyl diphosphate => Geranyl diphosphate. Dimethylallyl diphosphate + Isopentenyl diphosphate <=> Diphosphate + Geranyl diphosphate (R01658, EC 2.5.1.1). Catalysed by geranylgeranyl diphosphate synthase, type I: MNQ99_12045; geranylgeranyl diphosphate synthase, type II: MNQ99_14920.
2. Geranyl diphosphate + Isopentenyl diphosphate => trans,trans-Farnesyl diphosphate. Geranyl diphosphate + Isopentenyl diphosphate <=> Diphosphate + trans,trans-Farnesyl diphosphate (R02003, EC 2.5.1.10). Catalysed by geranylgeranyl diphosphate synthase, type I: MNQ99_12045; geranylgeranyl diphosphate synthase, type II: MNQ99_14920.
3. trans,trans-Farnesyl diphosphate + Isopentenyl diphosphate => Geranylgeranyl diphosphate. trans,trans-Farnesyl diphosphate + Isopentenyl diphosphate <=> Diphosphate + Geranylgeranyl diphosphate (R02061, EC 2.5.1.29). Catalysed by geranylgeranyl diphosphate synthase, type I: MNQ99_12045; geranylgeranyl diphosphate synthase, type II: MNQ99_14920.

[Further reactions]
Acetyl-CoA <=> Acetoacetyl-CoA. 2 Acetyl-CoA <=> CoA + Acetoacetyl-CoA (R00238, EC 2.3.1.9). Catalysed by acetyl-CoA C-acetyltransferase: MNQ99_02580, MNQ99_05125, MNQ99_10685, MNQ99_17260, MNQ99_17640.
Geranyl diphosphate + Isopentenyl diphosphate => 2-cis,6-trans-Farnesyl diphosphate. Geranyl diphosphate + Isopentenyl diphosphate <=> 2-cis,6-trans-Farnesyl diphosphate + Diphosphate (R08528, EC 2.5.1.68). Catalysed by short-chain Z-isoprenyl diphosphate synthase: MNQ99_13880.
1-Hydroxy-2-methyl-2-butenyl 4-diphosphate => Dimethylallyl diphosphate. Dimethylallyl diphosphate + 2 Oxidized ferredoxin + H2O <=> 1-Hydroxy-2-methyl-2-butenyl 4-diphosphate + 2 Reduced ferredoxin + 2 H+ (R08210, EC 1.17.7.4). Catalysed by 4-hydroxy-3-methylbut-2-en-1-yl diphosphate reductase: MNQ99_06035.
trans,trans-Farnesyl diphosphate => di-trans,poly-cis-Undecaprenyl diphosphate. trans,trans-Farnesyl diphosphate + 8 Isopentenyl diphosphate <=> di-trans,poly-cis-Undecaprenyl diphosphate + 8 Diphosphate (R06447, EC 2.5.1.31). Catalysed by undecaprenyl diphosphate synthase: MNQ99_10240.

[Modules complete in this genome]
C10-C20 isoprenoid biosynthesis, bacteria (M00364)
C10-C20 isoprenoid biosynthesis, archaea (M00365)
C5 isoprenoid biosynthesis, non-mevalonate pathway (M00096)
